Amino acid metabolism > biosynthesis > aspartate family > aspartate-derived amino acids > isoleucine > valine/leucine/isoleucine aminotransferase
Capsicum annuum, MapMan bin assignment (PLAZA 5.0)

Identifier: 4.1.2.2.8.6
Parent bin: Amino acid metabolism > biosynthesis > aspartate family > aspartate-derived amino acids > isoleucine

Genes assigned to this bin (3):
- CAN.G975.3
- CAN.G1343.19
- CAN.G416.36
